Organism: Homo sapiens
Evidence: text mining, prediction, high-throughput screens or automatic expansion of pathway diagrams; not curated as such by hand

Text-mined or predicted regulation:
- Transcription factors without a cited paper, each regulates transcription of [this gene product]: CEBPA, CTCF, FOS, FOXA1, PRDM14, RUNX1, STAT1 [PAZAR, DoRothEA confidence D]; PRDM1 [HOCOMOCO, JASPAR, ReMap, DoRothEA confidence C]

Intercellular roles and location: ecm, extracellular, secreted

Target: CRISPLD1
Identifier: Q9H336
Protein name: Cysteine-rich secretory protein LCCL domain-containing 1